# Lipoic acid metabolism - Cupriavidus campinensis
KEGG pathway ccam00785
Organism: Cupriavidus campinensis (Prokaryotes > Bacteria > Betaproteobacteria > Cupriavidus)
Projected from a reference pathway through KEGG orthologs, so not all of it need apply to this organism.
Class: Metabolism > Metabolism of cofactors and vitamins

[Pyruvate oxidation, pyruvate => acetyl-CoA (module M00307, complete in this genome)]
1) Pyruvate + Thiamin diphosphate => 2-(alpha-Hydroxyethyl)thiamine diphosphate. Pyruvate + Thiamin diphosphate <=> 2-(alpha-Hydroxyethyl)thiamine diphosphate + CO2 (R00014, EC 1.2.4.1). Catalysed by pyruvate dehydrogenase E1 component: aceE (M5D45_06015).
2) 2-(alpha-Hydroxyethyl)thiamine diphosphate + Enzyme N6-(lipoyl)lysine <=> [Dihydrolipoyllysine-residue acetyltransferase] S-acetyldihydrolipoyllysine + Thiamin diphosphate (R03270, EC 1.2.4.1). Catalysed by pyruvate dehydrogenase E1 component: aceE.
3) [Dihydrolipoyllysine-residue acetyltransferase] S-acetyldihydrolipoyllysine => Acetyl-CoA + Enzyme N6-(dihydrolipoyl)lysine. Acetyl-CoA + Enzyme N6-(dihydrolipoyl)lysine <=> CoA + [Dihydrolipoyllysine-residue acetyltransferase] S-acetyldihydrolipoyllysine (R02569, EC 2.3.1.12). Catalysed by pyruvate dehydrogenase E2 component (dihydrolipoyllysine-residue acetyltransferase): aceF (M5D45_06020).
Alternative to steps 1-3: Pyruvate => Acetyl-CoA. Pyruvate + CoA + NAD+ <=> Acetyl-CoA + CO2 + NADH + H+ (R00209, EC 1.2.1.104). Catalysed by pyruvate dehydrogenase E1 component: aceE; dihydrolipoyl dehydrogenase: lpdA (M5D45_06030), lpdA (M5D45_09830), lpdA (M5D45_21755), lpdA (M5D45_24865), M5D45_25805; pyruvate dehydrogenase E2 component (dihydrolipoyllysine-residue acetyltransferase): aceF.
4) Enzyme N6-(dihydrolipoyl)lysine <=> Enzyme N6-(lipoyl)lysine. Enzyme N6-(dihydrolipoyl)lysine + NAD+ <=> Enzyme N6-(lipoyl)lysine + NADH + H+ (R07618, EC 1.8.1.4). Catalysed by dihydrolipoyl dehydrogenase: lpdA, M5D45_25805.

[Lipoic acid biosynthesis, plants and bacteria, octanoyl-ACP => dihydrolipoyl-E2/H (module M00881, complete in this genome)]
1) Octanoyl-[acp] => [Lipoyl-carrier protein E2]-N6-octanoyl-L-lysine. Octanoyl-[acp] + Lipoyl-carrier protein E2 <=> [Lipoyl-carrier protein E2]-N6-octanoyl-L-lysine + Acyl-carrier protein (R12427, EC 2.3.1.181). Catalysed by lipoyl(octanoyl) transferase: lipB (M5D45_00400).
2) [Lipoyl-carrier protein E2]-N6-octanoyl-L-lysine => Enzyme N6-(dihydrolipoyl)lysine. [Lipoyl-carrier protein E2]-N6-octanoyl-L-lysine + [Fe-S] cluster scaffold protein carrying a [4Fe-4S]2+ cluster + 2 S-Adenosyl-L-methionine + 2 Reduced [2Fe-2S] ferredoxin + 8 H+ <=> Enzyme N6-(dihydrolipoyl)lysine + [Fe-S] cluster scaffold protein + 2 Hydrogen sulfide + 4 Fe2+ + 2 L-Methionine + 2 5'-Deoxyadenosine + 2 Oxidized [2Fe-2S] ferredoxin (R12423, EC 2.8.1.8). Catalysed by lipoyl synthase: lipA (M5D45_00405).
3) From the substrate of step 1: Octanoyl-[acp] => [Glycine cleavage system H]-N6-octanoyl-L-lysine. Octanoyl-[acp] + Glycine cleavage system H <=> [Glycine cleavage system H]-N6-octanoyl-L-lysine + Acyl-carrier protein (R12428, EC 2.3.1.181). Catalysed by lipoyl(octanoyl) transferase: lipB.
4) [Glycine cleavage system H]-N6-octanoyl-L-lysine => Dihydrolipoylprotein. [Glycine cleavage system H]-N6-octanoyl-L-lysine + [Fe-S] cluster scaffold protein carrying a [4Fe-4S]2+ cluster + 2 S-Adenosyl-L-methionine + 2 Reduced [2Fe-2S] ferredoxin + 8 H+ <=> Dihydrolipoylprotein + [Fe-S] cluster scaffold protein + 2 Hydrogen sulfide + 4 Fe2+ + 2 L-Methionine + 2 5'-Deoxyadenosine + 2 Oxidized [2Fe-2S] ferredoxin (R12424, EC 2.8.1.8). Catalysed by lipoyl synthase: lipA.

[Glycine cleavage system (module M00621, complete in this genome)]
1) Glycine + Lipoylprotein <=> [Protein]-S8-aminomethyldihydrolipoyllysine + CO2 (R03425, EC 1.4.4.2). Catalysed by glycine cleavage system P protein (glycine dehydrogenase): gcvP (M5D45_16995).
2) [Protein]-S8-aminomethyldihydrolipoyllysine + Tetrahydrofolate <=> Dihydrolipoylprotein + 5,10-Methylenetetrahydrofolate + Ammonia (R04125, EC 2.1.2.10). Catalysed by glycine cleavage system T protein (aminomethyltransferase): gcvT (M5D45_16985).
3) Dihydrolipoylprotein <=> Lipoylprotein. Dihydrolipoylprotein + NAD+ <=> Lipoylprotein + NADH + H+ (R03815, EC 1.8.1.4). Catalysed by dihydrolipoyl dehydrogenase: lpdA, M5D45_25805.
4) From the substrate of step 2: Glycine + Tetrahydrofolate => Ammonia + 5,10-Methylenetetrahydrofolate. Glycine + Tetrahydrofolate + NAD+ <=> 5,10-Methylenetetrahydrofolate + Ammonia + CO2 + NADH + H+ (R01221, EC 1.4.1.27). Catalysed by glycine cleavage system P protein (glycine dehydrogenase): gcvP; dihydrolipoyl dehydrogenase: lpdA, M5D45_25805; glycine cleavage system T protein (aminomethyltransferase): gcvT; glycine cleavage system H protein: gcvH (M5D45_16990).

[Further reactions]
Links Enzyme N6-(dihydrolipoyl)lysine + 2-Methylpropanoyl-CoA and [Dihydrolipoyllysine-residue (2-methylpropanoyl)transferase] S-(2-methylpropanoyl)dihydrolipoyllysine. 2-Methylpropanoyl-CoA + Enzyme N6-(dihydrolipoyl)lysine <=> CoA + [Dihydrolipoyllysine-residue (2-methylpropanoyl)transferase] S-(2-methylpropanoyl)dihydrolipoyllysine (R02662, EC 2.3.1.168). Catalysed by 2-oxoisovalerate dehydrogenase E2 component (dihydrolipoyl transacylase): M5D45_21155.
Links Enzyme N6-(dihydrolipoyl)lysine + (S)-2-Methylbutanoyl-CoA and [Dihydrolipoyllysine-residue (2-methylpropanoyl)transferase] S-(2-methylbutanoyl)dihydrolipoyllysine. (S)-2-Methylbutanoyl-CoA + Enzyme N6-(dihydrolipoyl)lysine <=> CoA + [Dihydrolipoyllysine-residue (2-methylpropanoyl)transferase] S-(2-methylbutanoyl)dihydrolipoyllysine (R03174, EC 2.3.1.168). Catalysed by 2-oxoisovalerate dehydrogenase E2 component (dihydrolipoyl transacylase): M5D45_21155.
Links Enzyme N6-(dihydrolipoyl)lysine + 3-Methylbutanoyl-CoA and [Dihydrolipoyllysine-residue (2-methylpropanoyl)transferase] S-(3-methylbutanoyl)dihydrolipoyllysine. 3-Methylbutanoyl-CoA + Enzyme N6-(dihydrolipoyl)lysine <=> CoA + [Dihydrolipoyllysine-residue (2-methylpropanoyl)transferase] S-(3-methylbutanoyl)dihydrolipoyllysine (R04097, EC 2.3.1.168). Catalysed by 2-oxoisovalerate dehydrogenase E2 component (dihydrolipoyl transacylase): M5D45_21155.
2-Oxoglutarate + Thiamin diphosphate => 3-Carboxy-1-hydroxypropyl-ThPP. 2-Oxoglutarate + Thiamin diphosphate <=> 3-Carboxy-1-hydroxypropyl-ThPP + CO2 (R00621, EC 1.2.4.2). Catalysed by 2-oxoglutarate dehydrogenase E1 component: M5D45_09840.
3-Carboxy-1-hydroxypropyl-ThPP + Enzyme N6-(lipoyl)lysine <=> [Dihydrolipoyllysine-residue succinyltransferase] S-succinyldihydrolipoyllysine + Thiamin diphosphate (R03316, EC 1.2.4.2). Catalysed by 2-oxoglutarate dehydrogenase E1 component: M5D45_09840.
Links Thiamin diphosphate + 3-Methyl-2-oxobutanoic acid and 2-Methyl-1-hydroxypropyl-ThPP. 3-Methyl-2-oxobutanoic acid + Thiamin diphosphate <=> 2-Methyl-1-hydroxypropyl-ThPP + CO2 (R07599, EC 1.2.4.4). Catalysed by 2-oxoisovalerate dehydrogenase E1 component subunit alpha: pdhA (M5D45_21165); 2-oxoisovalerate dehydrogenase E1 component subunit beta: M5D45_21160.
Links 2-Methyl-1-hydroxypropyl-ThPP + Enzyme N6-(lipoyl)lysine and Thiamin diphosphate + [Dihydrolipoyllysine-residue (2-methylpropanoyl)transferase] S-(2-methylpropanoyl)dihydrolipoyllysine. 2-Methyl-1-hydroxypropyl-ThPP + Enzyme N6-(lipoyl)lysine <=> [Dihydrolipoyllysine-residue (2-methylpropanoyl)transferase] S-(2-methylpropanoyl)dihydrolipoyllysine + Thiamin diphosphate (R07600, EC 1.2.4.4). Catalysed by 2-oxoisovalerate dehydrogenase E1 component subunit alpha: pdhA; 2-oxoisovalerate dehydrogenase E1 component subunit beta: M5D45_21160.
Links Thiamin diphosphate + 4-Methyl-2-oxopentanoate and 3-Methyl-1-hydroxybutyl-ThPP. 4-Methyl-2-oxopentanoate + Thiamin diphosphate <=> 3-Methyl-1-hydroxybutyl-ThPP + CO2 (R07601, EC 1.2.4.4). Catalysed by 2-oxoisovalerate dehydrogenase E1 component subunit alpha: pdhA; 2-oxoisovalerate dehydrogenase E1 component subunit beta: M5D45_21160.
Links 3-Methyl-1-hydroxybutyl-ThPP + Enzyme N6-(lipoyl)lysine and Thiamin diphosphate + [Dihydrolipoyllysine-residue (2-methylpropanoyl)transferase] S-(3-methylbutanoyl)dihydrolipoyllysine. 3-Methyl-1-hydroxybutyl-ThPP + Enzyme N6-(lipoyl)lysine <=> [Dihydrolipoyllysine-residue (2-methylpropanoyl)transferase] S-(3-methylbutanoyl)dihydrolipoyllysine + Thiamin diphosphate (R07602, EC 1.2.4.4). Catalysed by 2-oxoisovalerate dehydrogenase E1 component subunit alpha: pdhA; 2-oxoisovalerate dehydrogenase E1 component subunit beta: M5D45_21160.
Links Thiamin diphosphate + (S)-3-Methyl-2-oxopentanoic acid and 2-Methyl-1-hydroxybutyl-ThPP. (S)-3-Methyl-2-oxopentanoic acid + Thiamin diphosphate <=> 2-Methyl-1-hydroxybutyl-ThPP + CO2 (R07603, EC 1.2.4.4). Catalysed by 2-oxoisovalerate dehydrogenase E1 component subunit alpha: pdhA; 2-oxoisovalerate dehydrogenase E1 component subunit beta: M5D45_21160.
Links 2-Methyl-1-hydroxybutyl-ThPP + Enzyme N6-(lipoyl)lysine and Thiamin diphosphate + [Dihydrolipoyllysine-residue (2-methylpropanoyl)transferase] S-(2-methylbutanoyl)dihydrolipoyllysine. 2-Methyl-1-hydroxybutyl-ThPP + Enzyme N6-(lipoyl)lysine <=> [Dihydrolipoyllysine-residue (2-methylpropanoyl)transferase] S-(2-methylbutanoyl)dihydrolipoyllysine + Thiamin diphosphate (R07604, EC 1.2.4.4). Catalysed by 2-oxoisovalerate dehydrogenase E1 component subunit alpha: pdhA; 2-oxoisovalerate dehydrogenase E1 component subunit beta: M5D45_21160.
[Dihydrolipoyllysine-residue succinyltransferase] S-glutaryldihydrolipoyllysine => Enzyme N6-(dihydrolipoyl)lysine + Glutaryl-CoA. Glutaryl-CoA + Enzyme N6-(dihydrolipoyl)lysine <=> CoA + [Dihydrolipoyllysine-residue succinyltransferase] S-glutaryldihydrolipoyllysine (R02571, EC 2.3.1.61). Catalysed by 2-oxoglutarate dehydrogenase E2 component (dihydrolipoamide succinyltransferase): odhB (M5D45_09835).
[Dihydrolipoyllysine-residue succinyltransferase] S-succinyldihydrolipoyllysine => Succinyl-CoA + Enzyme N6-(dihydrolipoyl)lysine. Succinyl-CoA + Enzyme N6-(dihydrolipoyl)lysine <=> CoA + [Dihydrolipoyllysine-residue succinyltransferase] S-succinyldihydrolipoyllysine (R02570, EC 2.3.1.61). Catalysed by 2-oxoglutarate dehydrogenase E2 component (dihydrolipoamide succinyltransferase): odhB.

[Modules complete in this genome]
Glycine cleavage system (M00621)
Pyruvate oxidation, pyruvate => acetyl-CoA (M00307)
Lipoic acid biosynthesis, plants and bacteria, octanoyl-ACP => dihydrolipoyl-E2/H (M00881)
